Two-component system - Staphylococcus pseudintermedius HKU10-03
KEGG pathway ssd02020
Organism: Staphylococcus pseudintermedius HKU10-03 (Prokaryotes > Bacteria > Bacilli > Staphylococcus)
Derived from the reference map by orthology, which does not show that the pathway is active here.
Class: Environmental Information Processing > Signal transduction

[Interactions and regulation (reference wiring, genes placed by orthology)]
* Orthophosphate is linked to SPSINT_1450 [phoR] (relation type not given).
* SPSINT_1450 [phoR] activates SPSINT_1451 [phoB1] by phosphorylation.
* SPSINT_1451 [phoB1] induces expression of SPSINT_2236 [ALP].
* Potassium cation activates SPSINT_0108 [kdpD].
* SPSINT_0108 [kdpD] activates SPSINT_0109 [kdpE] by phosphorylation.
* SPSINT_0109 [kdpE] induces expression of SPSINT_0107 [kdpA], SPSINT_0106 [kdpB] and SPSINT_0105 [kdpC].
* SPSINT_2392 [desK] activates SPSINT_2393 [desR] by phosphorylation.
* SPSINT_1637 [vraS] activates SPSINT_1636 [vraR] by phosphorylation.
* Oxygen is linked to SPSINT_1186 [resE] (relation type not given).
* SPSINT_1186 [resE] activates SPSINT_1187 [resD] by phosphorylation.
* SPSINT_1187 [resD] induces expression of SPSINT_0824 [COX15].
* SPSINT_2431 [vicK] activates SPSINT_2432 [vicR] by phosphorylation.
* Oxygen is linked to SPSINT_2063 [nreB] (relation type not given).
* SPSINT_2063 [nreB] activates SPSINT_2062 [nreC] by phosphorylation.
* SPSINT_2062 [nreC] induces expression of SPSINT_2061 [narT], SPSINT_2064 [nreA], SPSINT_2063 [nreB], SPSINT_2062 [nreC], SPSINT_2068 [narG], SPSINT_2067 [narH], SPSINT_2066 [narJ] and SPSINT_2065 [narI].
* SPSINT_2274 [saeS] activates SPSINT_2275 [saeR] by phosphorylation.
* SPSINT_0368 [graS] activates SPSINT_0367 [graR] by phosphorylation.
* SPSINT_0367 [graR] induces expression of SPSINT_1089 [mprF], SPSINT_0724 [dltA], SPSINT_0723 [dltB], SPSINT_0722 [dltC] and SPSINT_0720 [dltD].
* SPSINT_1127 [arlS] activates SPSINT_1128 [arlR] by phosphorylation.
* SPSINT_2212 [lytS] activates SPSINT_2211 [lytT] by phosphorylation.
* SPSINT_2211 [lytT] induces expression of SPSINT_2210 [lrgA] and SPSINT_2209 [lrgB].
* SPSINT_1701 [agrD] is linked to SPSINT_1702 [agrC] via AIP-1/AIP-2/AIP-3.
* SPSINT_1702 [agrC] activates SPSINT_1703 [agrA] by phosphorylation.
* D-Glucose 6-phosphate is linked to the complex of SPSINT_2252 [hptA] + SPSINT_2253 [hptS] (relation type not given).
* SPSINT_2253 [hptS] activates SPSINT_2254 [hptR] by phosphorylation.
* SPSINT_2254 [hptR] induces expression of SPSINT_2255 [uhpT].

[Genes]
* SPSINT_1450: Phosphate regulon sensor protein PhoR/SphS [K07636; EC 2.7.13.3]
* SPSINT_1451: Alkaline phosphatase synthesis transcriptional regulatory protein PhoP [K07658]
* SPSINT_2236: Alkaline phosphatase [K01077; EC 3.1.3.1]
* SPSINT_1315: Phosphate ABC transporter, periplasmic phosphate-binding protein PstS [K02040]
* SPSINT_0718: do-like Serine protease, DegP/HtrA [K04771; EC 3.4.21.107]
* SPSINT_1496: do-like Serine protease, DegP/HtrA [K04771; EC 3.4.21.107]
* SPSINT_0108: Osmosensitive K+ channel histidine kinase KdpD [K07646; EC 2.7.13.3]
* SPSINT_0109: DNA-binding response regulator KdpE [K07667]
* SPSINT_0107: Potassium-transporting ATPase A chain [K01546]
* SPSINT_0106: Potassium-transporting ATPase B chain [K01547; EC 7.2.2.6]
* SPSINT_0105: Potassium-transporting ATPase C chain [K01548]
* SPSINT_1186: Osmosensitive K+ channel histidine kinase KdpD [K07651; EC 2.7.13.3]
* SPSINT_1187: DNA-binding response regulator ResD [K07775]
* SPSINT_0824: Heme A synthase, cytochrome oxidase biogenesis protein Cox15-CtaA [K02259; EC 1.17.99.9]
* SPSINT_2431: Two-component sensor kinase SA14-24 [K07652; EC 2.7.13.3]
* SPSINT_2432: Two-component response regulator SA14-24 [K07668]
* SPSINT_2451: Chromosomal replication initiator protein DnaA [K02313]
* SPSINT_2274: Two component system histidine kinase [K10681; EC 2.7.13.3]
* SPSINT_2275: Response regulator SaeR [K10682]
* SPSINT_0369: ABC transporter ATP-binding protein [K11631]
* SPSINT_0370: Bacitracin export permease protein BceB [K11632]
* SPSINT_0368: Two-component sensor histidine kinase BceS [K19077; EC 2.7.13.3]
* SPSINT_0367: Two-component response regulator BceR [K19078]
* SPSINT_0724: D-alanine--poly(phosphoribitol) ligase subunit 1 [K03367; EC 6.1.1.13]
* SPSINT_0723: D-alanyl transfer protein DltB [K03739]
* SPSINT_0722: D-alanine--poly(phosphoribitol) ligase subunit 2 [K14188; EC 6.1.1.13]
* SPSINT_0720: Poly(glycerophosphate chain) D-alanine transfer protein DltD [K03740]
* SPSINT_1089: FmtC/MrpF protein involved in methicillin resistance / L-lysine modification of phosphatidylglycerol [K14205; EC 2.3.2.3]
* SPSINT_1127: Two component system histidine kinase ArlS [K18940; EC 2.7.13.3]
* SPSINT_1128: Putative response regulator ArlR [K18941]
* SPSINT_0635: hypothetical protein [K06347]
* SPSINT_1458: NADP-dependent malic enzyme [K00027; EC 1.1.1.38]
* SPSINT_2212: Autolysis histidine kinase LytS [K07704; EC 2.7.13.3]
* SPSINT_2211: Autolysis response regulater LytR [K07705]
* SPSINT_2210: Antiholin-like protein LrgA [K05338]
* SPSINT_2209: LrgA-associated membrane protein LrgB [K05339]
* SPSINT_1700: Accessory gene regulator B [K07813]
* SPSINT_1701: hypothetical protein [K07800]
* SPSINT_1702: Histidine kinase of the competence regulon ComD [K07706; EC 2.7.13.3]
* SPSINT_1703: Response regulator of the competence regulon ComE [K07707]
* SPSINT_0430: Competence-stimulating peptide ABC transporter ATP-binding protein ComA [K12292; EC 3.4.22.-]
* SPSINT_2068: Respiratory nitrate reductase alpha chain [K00370; EC 1.7.5.1, 1.7.99.-]
* SPSINT_2067: Respiratory nitrate reductase beta chain [K00371; EC 1.7.5.1, 1.7.99.-]
* SPSINT_2065: Respiratory nitrate reductase gamma chain [K00374; EC 1.7.5.1, 1.7.99.-]
* SPSINT_2066: Respiratory nitrate reductase delta chain [K00373]
* SPSINT_2255: Hexose phosphate transport protein UhpT [K07784]
* SPSINT_2392: sensor histidine kinase [K07778; EC 2.7.13.3]
* SPSINT_2393: Two-component response regulator [K07693]
* SPSINT_1637: Sensor histidine kinase VraS [K07681; EC 2.7.13.3]
* SPSINT_1636: Two component transcriptional regulator VraR [K07694]
* SPSINT_1638: Transporter associated with VraSR [K11622]
* SPSINT_2063: Sensor protein DegS [K07683; EC 2.7.13.3]
* SPSINT_2062: Two-component response regulator [K07696]
* SPSINT_2064: hypothetical protein [K10851]
* SPSINT_2061: Nitrate/nitrite transporter [K10850]
* SPSINT_1043: Glutamine synthetase type I [K01915; EC 6.3.1.2]
* SPSINT_0260: 3-ketoacyl-CoA thiolase [K00626; EC 2.3.1.9]
* SPSINT_2252: Ferric iron ABC transporter, iron-binding protein [K25211]
* SPSINT_2253: Two-component sensor histidine kinase [K25212; EC 2.7.13.3]
* SPSINT_2254: DNA-binding response regulator, AraC family [K25213]
* SPSINT_0793: Cytochrome d ubiquinol oxidase subunit I [K00425; EC 7.1.1.7]
* SPSINT_0794: Cytochrome d ubiquinol oxidase subunit II [K00426; EC 7.1.1.7]
* SPSINT_1632: Low molecular weight protein tyrosine phosphatase [K25307; EC 3.1.3.48]
* SPSINT_1773: UDP-N-acetylglucosamine 2-epimerase [K01791; EC 5.1.3.14]
* SPSINT_0752: UDP-glucose dehydrogenase [K02472; EC 1.1.1.336]
